Organism: Clostridium muellerianum. Proteins placed by automatic annotation (unreviewed entries).

Sub-pathway: biotin from 7,8-diaminononanoate
Step 2 of 2: biotin synthase (EC 2.8.1.6). Genes: bioB (HBE96_20340, A0A7Y0EK40)
  (4R,5S)-dethiobiotin + (sulfur carrier)-SH + 2 reduced [2Fe-2S]-[ferredoxin] + 2 S-adenosyl-L-methionine = (sulfur carrier)-H + biotin + 2 5'-deoxyadenosine + 2 L-methionine + 2 oxidized [2Fe-2S]-[ferredoxin] [RHEA:22060]

Pathway: biotin biosynthesis (cofactor biosynthesis) in Clostridium muellerianum.
